DNA replication in Cupriavidus alkaliphilus

Class: Genetic information processing. Proteins placed by automatic annotation (unreviewed entries).

Member: ribonucleoside-diphosphate reductase (EC 1.17.4.1). Genes: FHX61_000072 (A0A7W4V5J8), FHX61_000071 (A0A7W4V6R2)
  a 2'-deoxyribonucleoside 5'-diphosphate + [thioredoxin]-disulfide + H2O = a ribonucleoside 5'-diphosphate + [thioredoxin]-dithiol [RHEA:23252]
